Costimulation by the CD28 family

Organism: Danio rerio
Source: Reactome R-DRE-388841; GO: T cell costimulation (GO:0031295)

Inferred computationally, by protein orthology, from the curated human pathway; names of forms and residue numbers follow that pathway's proteins.

PMID: 14647476, 11910893, 10374692, 11905831, 23470321

Part of: Adaptive Immune System
Child pathways:
- CD28 co-stimulation
- PD-1 signaling

Participating genes (sub-pathways included) (102): A0A0N4SUD2, A0A8N7T7L4, A3QJU6, A8E7N8, E7FE07, E9QDH7, F6NYV8, R4GE15, adrm1, akt2, akt3b, ccnd1, cdk4, cul3b, derl1, derl2, derl3, eed, erlec1, erlin1, ezh2, fynb, h2af1al, h2ax, h2ax1, h2az2a, h2az2b, hist1h2a10, hist1h2a3, hist1h2a4, hist1h2a6, hist2h2l, hist2h3ca1, lck, map3k14a, mapkap1, mlst8, mtor, os9, pak2a, pdpk1b, pik3ca, pik3cb, pik3cd, pik3r1, pik3r2, pik3r3a, prr5a, psma1, psma2a, psma2b, psma3, psma4, psma5, psma6a, psmb1, psmb13a, psmb2, psmb3, psmb5, psmb6, psmc1a, psmc2, psmc3, psmc4, psmc5, psmc6, psmd1, psmd11b, psmd12, psmd13, psmd14, psmd3, psmd6, psmd7, psmd8, rac1a, rbbp4, rbbp7, rbx1, rnf185, rps27a, sel1l, si:ch1073-153i20.5, si:ch1073-159d7.11, si:ch1073-159d7.2, si:ch211-113a14.25, si:dkey-1h24.6, si:dkey-23a13.22, si:dkey-261m9.19, si:dkey-261m9.6, spop, suz12b, trib3, uba52, ubc, vcp, ywhag1, ywhag2, zgc:173585, zgc:173587, zgc:194989